Glutathione metabolism - Glutamicibacter halophytocola
KEGG pathway gar00480
Organism: Glutamicibacter halophytocola (Prokaryotes > Bacteria > Actinomycetota > Glutamicibacter)
The steps and any description are KEGG's general ones. This genome's genes are matched to them by orthology.
Class: Metabolism > Metabolism of other amino acids

Reactions:
* L-Glutamate => gamma-L-Glutamyl-L-cysteine. ATP + L-Glutamate + L-Cysteine <=> ADP + Orthophosphate + gamma-L-Glutamyl-L-cysteine (R00894, EC 6.3.2.2). Catalysed by glutamate---cysteine ligase / carboxylate-amine ligase: AOZ07_11750, AOZ07_15800.
* 5-Oxoproline => L-Glutamate. ATP + 5-Oxoproline + 2 H2O <=> ADP + Orthophosphate + L-Glutamate (R00251, EC 3.5.2.9). Catalysed by 5-oxoprolinase (ATP-hydrolysing) subunit A: AOZ07_03730.
* Glutathione => Cys-Gly + L-Glutamate. Glutathione + H2O <=> Cys-Gly + L-Glutamate (R00494, EC 3.4.19.13). Catalysed by gamma-glutamyltranspeptidase / glutathione hydrolase: AOZ07_01740.
* Cys-Gly => Glycine + L-Cysteine. Cys-Gly + H2O <=> L-Cysteine + Glycine (R00899, EC 3.4.11.1, 3.4.11.2). Catalysed by leucyl aminopeptidase: AOZ07_10510; aminopeptidase N: AOZ07_08275, AOZ07_09640.
* Glutathione + L-Amino acid => (5-L-Glutamyl)-L-amino acid + Cys-Gly. Glutathione + L-Amino acid <=> Cys-Gly + (5-L-Glutamyl)-L-amino acid (R01262, EC 2.3.2.2). Catalysed by gamma-glutamyltranspeptidase / glutathione hydrolase: AOZ07_01740.
* R-S-Glutathione => R-S-Cysteinylglycine + L-Glutamate. R-S-Glutathione + H2O <=> R-S-Cysteinylglycine + L-Glutamate (R03916, EC 2.3.2.2). Catalysed by gamma-glutamyltranspeptidase / glutathione hydrolase: AOZ07_01740.
* R-S-Cysteinylglycine => S-Substituted L-cysteine + Glycine. R-S-Cysteinylglycine + H2O <=> S-Substituted L-cysteine + Glycine (R04951, EC 3.4.11.1, 3.4.11.2). Catalysed by leucyl aminopeptidase: AOZ07_10510; aminopeptidase N: AOZ07_08275, AOZ07_09640.
* NADP+ => NADPH. Isocitrate + NADP+ <=> 2-Oxoglutarate + CO2 + NADPH + H+ (R00267, EC 1.1.1.42). Catalysed by isocitrate dehydrogenase: AOZ07_03765.
* NADP+ => NADPH. 6-Phospho-D-gluconate + NADP+ <=> D-Ribulose 5-phosphate + CO2 + NADPH + H+ (R01528, EC 1.1.1.44). Catalysed by 6-phosphogluconate dehydrogenase: AOZ07_08030.
* NADP+ => NADPH. beta-D-Glucose 6-phosphate + NADP+ <=> D-Glucono-1,5-lactone 6-phosphate + NADPH + H+ (R02736, EC 1.1.1.363, 1.1.1.49). Catalysed by glucose-6-phosphate 1-dehydrogenase: AOZ07_09805.
